Pathway: Valine, leucine and isoleucine degradation - Lacunisphaera limnophila
KEGG pathway obg00280
Organism: Lacunisphaera limnophila (Prokaryotes > Bacteria > Verrucomicrobiota > Lacunisphaera)
Genes are placed on KEGG's reference pathway by orthology. The organism may not use every step.
Class: Metabolism > Amino acid metabolism

[Propanoyl-CoA metabolism, propanoyl-CoA => succinyl-CoA (module M00741, partly present)]
1) Propanoyl-CoA => (S)-Methylmalonyl-CoA. Reaction R01859. No gene is listed for this step.
2) (S)-Methylmalonyl-CoA <=> (R)-Methylmalonyl-CoA. (R)-Methylmalonyl-CoA <=> (S)-Methylmalonyl-CoA (R02765, EC 5.1.99.1). Catalysed by methylmalonyl-CoA/ethylmalonyl-CoA epimerase: Verru16b_01935.
3) (R)-Methylmalonyl-CoA <=> Succinyl-CoA (R00833, EC 5.4.99.2). Catalysed by methylmalonyl-CoA mutase: scpA_1 (Verru16b_01932), mutB (Verru16b_01933).

[Further reactions]
- L-Leucine <=> 4-Methyl-2-oxopentanoate. L-Leucine + 2-Oxoglutarate <=> 4-Methyl-2-oxopentanoate + L-Glutamate (R01090, EC 2.6.1.42). Catalysed by branched-chain amino acid aminotransferase: ilvE (Verru16b_02711).
- 4-Methyl-2-oxopentanoate + Thiamin diphosphate => 3-Methyl-1-hydroxybutyl-ThPP. 4-Methyl-2-oxopentanoate + Thiamin diphosphate <=> 3-Methyl-1-hydroxybutyl-ThPP + CO2 (R07601, EC 1.2.4.4). Catalysed by 2-oxoisovalerate dehydrogenase E1 component: bfmBAB (Verru16b_01586).
- 3-Methyl-1-hydroxybutyl-ThPP + Enzyme N6-(lipoyl)lysine <=> [Dihydrolipoyllysine-residue (2-methylpropanoyl)transferase] S-(3-methylbutanoyl)dihydrolipoyllysine + Thiamin diphosphate (R07602, EC 1.2.4.4). Catalysed by 2-oxoisovalerate dehydrogenase E1 component: bfmBAB.
- Enzyme N6-(dihydrolipoyl)lysine => Enzyme N6-(lipoyl)lysine. Enzyme N6-(dihydrolipoyl)lysine + NAD+ <=> Enzyme N6-(lipoyl)lysine + NADH + H+ (R07618, EC 1.8.1.4). Catalysed by dihydrolipoyl dehydrogenase: lpd_1 (Verru16b_02250), lpd_2 (Verru16b_02356).
- 3-Methyl-2-oxobutanoic acid + Thiamin diphosphate => 2-Methyl-1-hydroxypropyl-ThPP. 3-Methyl-2-oxobutanoic acid + Thiamin diphosphate <=> 2-Methyl-1-hydroxypropyl-ThPP + CO2 (R07599, EC 1.2.4.4). Catalysed by 2-oxoisovalerate dehydrogenase E1 component: bfmBAB.
- 2-Methyl-1-hydroxypropyl-ThPP + Enzyme N6-(lipoyl)lysine <=> [Dihydrolipoyllysine-residue (2-methylpropanoyl)transferase] S-(2-methylpropanoyl)dihydrolipoyllysine + Thiamin diphosphate (R07600, EC 1.2.4.4). Catalysed by 2-oxoisovalerate dehydrogenase E1 component: bfmBAB.
- (S)-3-Methyl-2-oxopentanoic acid + Thiamin diphosphate => 2-Methyl-1-hydroxybutyl-ThPP. (S)-3-Methyl-2-oxopentanoic acid + Thiamin diphosphate <=> 2-Methyl-1-hydroxybutyl-ThPP + CO2 (R07603, EC 1.2.4.4). Catalysed by 2-oxoisovalerate dehydrogenase E1 component: bfmBAB.
- Enzyme N6-(lipoyl)lysine + 2-Methyl-1-hydroxybutyl-ThPP => [Dihydrolipoyllysine-residue (2-methylpropanoyl)transferase] S-(2-methylbutanoyl)dihydrolipoyllysine + Thiamin diphosphate. 2-Methyl-1-hydroxybutyl-ThPP + Enzyme N6-(lipoyl)lysine <=> [Dihydrolipoyllysine-residue (2-methylpropanoyl)transferase] S-(2-methylbutanoyl)dihydrolipoyllysine + Thiamin diphosphate (R07604, EC 1.2.4.4). Catalysed by 2-oxoisovalerate dehydrogenase E1 component: bfmBAB.
- (S)-3-Hydroxyisobutyrate <=> (S)-Methylmalonate semialdehyde. (S)-3-Hydroxyisobutyrate + NAD+ <=> (S)-Methylmalonate semialdehyde + NADH + H+ (R05066, EC 1.1.1.31). Catalysed by 3-hydroxyisobutyrate dehydrogenase: glxR_2 (Verru16b_01455).
- (S)-Methylmalonate semialdehyde => Methylmalonate. (S)-Methylmalonate semialdehyde + NAD+ + H2O <=> Methylmalonate + NADH + H+ (R03869, EC 1.2.1.3). Catalysed by aldehyde dehydrogenase (NAD+): aldA (Verru16b_00949).
- L-Valine <=> 3-Methyl-2-oxobutanoic acid. L-Valine + 2-Oxoglutarate <=> 3-Methyl-2-oxobutanoic acid + L-Glutamate (R01214, EC 2.6.1.42). Catalysed by branched-chain amino acid aminotransferase: ilvE.
- L-Isoleucine <=> (S)-3-Methyl-2-oxopentanoic acid. L-Isoleucine + 2-Oxoglutarate <=> (S)-3-Methyl-2-oxopentanoic acid + L-Glutamate (R02199, EC 2.6.1.42). Catalysed by branched-chain amino acid aminotransferase: ilvE.
